DTDP-L-rhamnose biosynthesis in Shimia litoralis

Class: Carbohydrate biosynthesis. Proteins placed by automatic annotation (unreviewed entries).

Member: dTDP-4-dehydrorhamnose 3,5-epimerase (EC 5.1.3.13). Genes: rfbC (FAP39_16795, A0A4U7MS24), rfbC (FAP39_12865, A0A4U7MYP8)
  dTDP-4-dehydro-6-deoxy-alpha-D-glucose = dTDP-4-dehydro-beta-L-rhamnose [RHEA:16969]
Member: dTDP-4-dehydrorhamnose reductase (EC 1.1.1.133). Genes: rfbD (FAP39_12875, A0A4U7MXX7)
  dTDP-beta-L-rhamnose + NADP(+) = dTDP-4-dehydro-beta-L-rhamnose + NADPH + H(+) [RHEA:21796]
